MapMan bin: Co-factor and vitamine metabolism;secondary metabolism > isoprenoids > tocopherol biosynthesis
Species: Chlamydomonas reinhardtii
Database: MapMan bin assignment (MapMan 3, JGI v5.5)
Parent bin: Co-factor and vitamine metabolism;secondary metabolism > isoprenoids

Genes assigned to this bin (1):
- CHLRE_06g262450v5 (uncharacterized protein)
